Organism: Sorghum bicolor. Proteins placed by automatic annotation (unreviewed entries).

Member: 3-oxo-5alpha-steroid 4-dehydrogenase (NADP(+)) (EC 1.3.1.22). Genes: SORBI_3003G358400 (C5XPU8)
  a 3-oxo-5alpha-steroid + NADP(+) = a 3-oxo-Delta(4)-steroid + NADPH + H(+) [RHEA:54384]

Pathway: brassinosteroid biosynthesis (plant hormone biosynthesis) in Sorghum bicolor.
